Organism: Arcicella rosea. Proteins placed by automatic annotation (unreviewed entries).

Sub-pathway: IMP from 5-formamido-1-(5-phospho-D-ribosyl)imidazole-4-carboxamide
Step 1 of 1: IMP cyclohydrolase (EC 3.5.4.10); phosphoribosylaminoimidazolecarboxamide formyltransferase (EC 2.1.2.3). Genes: purH (HNP25_000290, A0A841EQE2)
  IMP + H2O = 5-formamido-1-(5-phospho-D-ribosyl)imidazole-4-carboxamide [RHEA:18445]
  (6R)-10-formyltetrahydrofolate + 5-amino-1-(5-phospho-beta-D-ribosyl)imidazole-4-carboxamide = 5-formamido-1-(5-phospho-D-ribosyl)imidazole-4-carboxamide + (6S)-5,6,7,8-tetrahydrofolate [RHEA:22192]

Sub-pathway: N(1)-(5-phospho-D-ribosyl)glycinamide from 5-phospho-alpha-D-ribose 1-diphosphate
Step 2 of 2: phosphoribosylamine--glycine ligase (EC 6.3.4.13). Genes: purD (HNP25_003848, A0A841EQI0)
  5-phospho-beta-D-ribosylamine + glycine + ATP = N(1)-(5-phospho-beta-D-ribosyl)glycinamide + ADP + phosphate + H(+) [RHEA:17453]

Sub-pathway: N(2)-formyl-N(1)-(5-phospho-D-ribosyl)glycinamide from N(1)-(5-phospho-D-ribosyl)glycinamide (10-formyl THF route)
Step 1 of 1: phosphoribosylglycinamide formyltransferase 1 (EC 2.1.2.2). Genes: purN (HNP25_000164, A0A841EEF4)
  N(1)-(5-phospho-beta-D-ribosyl)glycinamide + (6R)-10-formyltetrahydrofolate = N(2)-formyl-N(1)-(5-phospho-beta-D-ribosyl)glycinamide + (6S)-5,6,7,8-tetrahydrofolate + H(+) [RHEA:15053]

Sub-pathway: 5-amino-1-(5-phospho-D-ribosyl)imidazole from N(2)-formyl-N(1)-(5-phospho-D-ribosyl)glycinamide
Step 1 of 2: phosphoribosylformylglycinamidine synthase (EC 6.3.5.3). Genes: purL (HNP25_004380, A0A841F1N1)
  N(2)-formyl-N(1)-(5-phospho-beta-D-ribosyl)glycinamide + L-glutamine + ATP + H2O = 2-formamido-N(1)-(5-O-phospho-beta-D-ribosyl)acetamidine + L-glutamate + ADP + phosphate + H(+) [RHEA:17129]
Step 2 of 2: phosphoribosylformylglycinamidine cyclo-ligase (EC 6.3.3.1). Genes: HNP25_000342 (A0A841EEP0)
  2-formamido-N(1)-(5-O-phospho-beta-D-ribosyl)acetamidine + ATP = 5-amino-1-(5-phospho-beta-D-ribosyl)imidazole + ADP + phosphate + H(+) [RHEA:23032]

Sub-pathway: 5-amino-1-(5-phospho-D-ribosyl)imidazole-4-carboxylate from 5-amino-1-(5-phospho-D-ribosyl)imidazole (N5-CAIR route)
Step 1 of 2: 5-(carboxyamino)imidazole ribonucleotide synthase (EC 6.3.4.18). Genes: purK (HNP25_000175, A0A841EEX2)
  5-amino-1-(5-phospho-beta-D-ribosyl)imidazole + hydrogencarbonate + ATP = 5-carboxyamino-1-(5-phospho-D-ribosyl)imidazole + ADP + phosphate + 2 H(+) [RHEA:19317]
Step 2 of 2: 5-(carboxyamino)imidazole ribonucleotide mutase (EC 5.4.99.18). Genes: purE (HNP25_000173, A0A841EGW6)
  5-carboxyamino-1-(5-phospho-D-ribosyl)imidazole + H(+) = 5-amino-1-(5-phospho-D-ribosyl)imidazole-4-carboxylate [RHEA:13193]

Sub-pathway: 5-amino-1-(5-phospho-D-ribosyl)imidazole-4-carboxamide from 5-amino-1-(5-phospho-D-ribosyl)imidazole-4-carboxylate
Step 1 of 2: phosphoribosylaminoimidazolesuccinocarboxamide synthase (EC 6.3.2.6). Genes: purC (HNP25_001723, A0A841EUF3)
  5-amino-1-(5-phospho-D-ribosyl)imidazole-4-carboxylate + L-aspartate + ATP = (2S)-2-[5-amino-1-(5-phospho-beta-D-ribosyl)imidazole-4-carboxamido]succinate + ADP + phosphate + 2 H(+) [RHEA:22628]
Step 2 of 2: adenylosuccinate lyase (EC 4.3.2.2). Genes: HNP25_000833 (A0A841EME2)
  N(6)-(1,2-dicarboxyethyl)-AMP = fumarate + AMP [RHEA:16853]
  (2S)-2-[5-amino-1-(5-phospho-beta-D-ribosyl)imidazole-4-carboxamido]succinate = 5-amino-1-(5-phospho-beta-D-ribosyl)imidazole-4-carboxamide + fumarate [RHEA:23920]

Sub-pathway: formate from 10-formyl-5,6,7,8-tetrahydrofolate
Step 1 of 1: formyltetrahydrofolate deformylase (EC 3.5.1.10). Genes: purU (HNP25_002062, A0A841EKE0)
  (6R)-10-formyltetrahydrofolate + H2O = (6S)-5,6,7,8-tetrahydrofolate + formate + H(+) [RHEA:19833]

Pathway: IMP biosynthesis via de novo pathway (purine metabolism) in Arcicella rosea.
